# RNA biosynthesis > transcriptional regulation > transcriptional repression > PPD-KIX repressor complex > component KIX

Organism: Populus trichocarpa
Source: MapMan bin assignment (PLAZA 5.0)

Genes assigned to this bin (4):
- LOC7468639 (uncharacterized LOC7468639)
- LOC7465389 (uncharacterized LOC7465389)
- LOC7459885 (uncharacterized LOC7459885)
- LOC7474686 (uncharacterized LOC7474686)

Identifier: 15.5.51.7.2
Parent bin: RNA biosynthesis > transcriptional regulation > transcriptional repression > PPD-KIX repressor complex
